Organism: Sediminibacillus halophilus. Proteins placed by automatic annotation (unreviewed entries).

Sub-pathway: N-formimidoyl-L-glutamate from L-histidine
Step 1 of 3: histidine ammonia-lyase (EC 4.3.1.3). Genes: hutH (SAMN05216244_3026, A0A1G9UXF2)
  L-histidine = trans-urocanate + NH4(+) [RHEA:21232]
Step 2 of 3: urocanate hydratase (EC 4.2.1.49). Genes: hutU (SAMN05216244_3027, A0A1G9UWY0)
  4-imidazolone-5-propanoate = trans-urocanate + H2O [RHEA:13101]
Step 3 of 3: imidazolonepropionase (EC 3.5.2.7). Genes: hutI (SAMN05216244_3028, A0A1G9UX30)
  4-imidazolone-5-propanoate + H2O = N-formimidoyl-L-glutamate [RHEA:23660]

Pathway: L-histidine degradation into L-glutamate (amino-acid degradation) in Sediminibacillus halophilus.
